Protoporphyrin-IX biosynthesis in Ditibartonella apihabitans

Class: Porphyrin-containing compound metabolism. Proteins placed by automatic annotation (unreviewed entries).

Sub-pathway: coproporphyrinogen-III from 5-aminolevulinate
Step 2 of 4: hydroxymethylbilane synthase (EC 2.5.1.61). Genes: BBC0178_000400 (A0A1U9M8A8)
  4 porphobilinogen + H2O = hydroxymethylbilane + 4 NH4(+) [RHEA:13185]
Step 3 of 4: uroporphyrinogen-III synthase (EC 4.2.1.75). Genes: BBC0178_022370 (A0A1U9MEB1)
  hydroxymethylbilane = uroporphyrinogen III + H2O [RHEA:18965]
Step 4 of 4: uroporphyrinogen decarboxylase (EC 4.1.1.37). Genes: hemE (BBC0178_023110, A0A1U9MEQ1)
  uroporphyrinogen III + 4 H(+) = coproporphyrinogen III + 4 CO2 [RHEA:19865]

Sub-pathway: protoporphyrinogen-IX from coproporphyrinogen-III (AdoMet route)
Step 1 of 1: coproporphyrinogen dehydrogenase (EC 1.3.98.3). Genes: BBC0178_008150 (A0A1U9MAH6)
  coproporphyrinogen III + 2 S-adenosyl-L-methionine = protoporphyrinogen IX + 2 5'-deoxyadenosine + 2 L-methionine + 2 CO2 [RHEA:15425]

Sub-pathway: protoporphyrinogen-IX from coproporphyrinogen-III (O2 route)
Step 1 of 1: coproporphyrinogen oxidase (EC 1.3.3.3). Genes: hemF (BBC0178_016430, A0A1U9MCQ1)
  coproporphyrinogen III + O2 + 2 H(+) = protoporphyrinogen IX + 2 CO2 + 2 H2O [RHEA:18257]

Sub-pathway: protoporphyrin-IX from protoporphyrinogen-IX
Step 1 of 1. Genes: BBC0178_023100 (A0A1U9MEL3)
  protoporphyrinogen IX + 3 A = protoporphyrin IX + 3 AH2 [RHEA:62000]
